EMBL GEMs Nocardiopsis listeri NBRC 13360: Cysteine Metabolism
Organism: Nocardiopsis listeri NBRC 13360
8 reactions and 15 genes.
The model file names no subsystems; reactions are grouped by the subsystem or pathway that their identifiers have in BiGG, VMH, KEGG or MetaCyc, so a group may be only a fragment of its pathway.

1. Alanyl aminopeptidase (cys-gly) (AMPTASECG), EC 3.4.13.18
   Cys-Gly + H2O → L-Cysteine + Glycine  (cytosol)
   Genes: WP_067602014.1 or WP_067603525.1 or WP_084392715.1

2. Cysteine Desulfhydrase (CYSDS), EC 4.4.1.8
   L-Cysteine + H2O → Hydrogen sulfide + Ammonium + Pyruvate  (cytosol)
   Genes: WP_067602622.1

3. Cysteine synthase (CYSS), EC 2.5.1.65
   O-Acetyl-L-serine + Hydrogen sulfide → Acetate + L-Cysteine + H+  (cytosol)
   Genes: WP_067603376.1 or WP_067605206.1 or WP_067608475.1

4. Sulfate adenyltransferase (SADT2), EC 2.7.7.4
   ATP + GTP + H2O + Sulfate → Adenosine 5'-phosphosulfate + GDP + Phosphate + Diphosphate  (cytosol)
   Genes: WP_067597757.1 or (WP_067603657.1 and WP_067603659.1)

5. Adenylyl-sulfate kinase (ADSK), EC 2.7.1.25
   Adenosine 5'-phosphosulfate + ATP → ADP + H+ + 3'-Phosphoadenylyl sulfate  (cytosol)
   Genes: WP_067607781.1 or (WP_067603657.1 and WP_067603659.1)

6. Phosphoadenylyl-sulfate reductase (thioredoxin) (PAPSR), EC 1.8.4.8
   3'-Phosphoadenylyl sulfate + Reduced thioredoxin → 2 H+ + Adenosine 3',5'-bisphosphate + Sulfite + Oxidized thioredoxin  (cytosol)
   Genes: WP_067599759.1 or WP_084392704.1

7. 3',5'-bisphosphate nucleotidase (BPNT), EC 3.1.3.7
   H2O + Adenosine 3',5'-bisphosphate → AMP + Phosphate  (cytosol)
   Genes: WP_067603662.1

8. Serine O-acetyltransferase (SERAT), EC 2.3.1.30
   Acetyl-CoA + L-Serine ⇌ O-Acetyl-L-serine + CoA  (cytosol)
   Genes: WP_067605450.1